7-cyano-7-deazaguanine biosynthesis in Silvanigrella paludirubra

Class: Purine metabolism. Proteins placed by automatic annotation (unreviewed entries).

Member: 6-carboxytetrahydropterin synthase (EC 4.1.2.50). Genes: GCL60_15930 (A0A6N6VU77), GCL60_00375 (A0A6N6VWG2)
  7,8-dihydroneopterin 3'-triphosphate + H2O = 6-carboxy-5,6,7,8-tetrahydropterin + triphosphate + acetaldehyde + 2 H(+) [RHEA:27966]
Member: 7-carboxy-7-deazaguanine synthase (EC 4.3.99.3). Genes: queE (GCL60_15925, A0A6N6VQR6)
  6-carboxy-5,6,7,8-tetrahydropterin + H(+) = 7-carboxy-7-carbaguanine + NH4(+) [RHEA:27974]
